Lelliottia_amnigena_S10_bc10__testmultiplegenomes_RAST_fbamodel_SEED_model (TheMEMOLab/SalmonMicrobialGenomeAtlas_SMGA): Methane metabolism
Organism: Lelliottia amnigena
7 reactions and 13 genes.
The model file names no subsystems; reactions are grouped by the subsystem or pathway that their identifiers have in BiGG, VMH, KEGG or MetaCyc, so a group may be only a fragment of its pathway.

reaction | equation | compartment | EC | gene rule | PMID
Hydrogen Coenzyme F420 oxidoreductase | Coenzyme F420 + H2 <=> Reduced coenzyme F420 | cytosol_0 | 1.12.98.1 | Lelliottia_amnigena_S10_bc10__testmultiplegenomes.RAST.CDS.1380 or Lelliottia_amnigena_S10_bc10__testmultiplegenomes.RAST.CDS.1381 or Lelliottia_amnigena_S10_bc10__testmultiplegenomes.RAST.CDS.5022 or Lelliottia_amnigena_S10_bc10__testmultiplegenomes.RAST.CDS.1382 | -
ATP:D-fructose-6-phosphate 1-phosphotransferase | ATP + D-fructose-6-phosphate => ADP + H+ + D-fructose-1,6-bisphosphate | cytosol_0 | 2.7.1.11 | (Lelliottia_amnigena_S10_bc10__testmultiplegenomes.RAST.CDS.4863 or Lelliottia_amnigena_S10_bc10__testmultiplegenomes.RAST.CDS.4862) or Lelliottia_amnigena_S10_bc10__testmultiplegenomes.RAST.CDS.2717 | -
D-Fructose-1,6-bisphosphate 1-phosphohydrolase | H2O + D-fructose-1,6-bisphosphate => Phosphate + D-fructose-6-phosphate | cytosol_0 | 3.1.3.11 | Lelliottia_amnigena_S10_bc10__testmultiplegenomes.RAST.CDS.3359 or Lelliottia_amnigena_S10_bc10__testmultiplegenomes.RAST.CDS.2708 | -
D fructose 1 6 bisphosphate D glyceraldehyde 3 phosphate lyase glycerone phosphate forming | D-fructose-1,6-bisphosphate <=> Glycerone-phosphate + Glyceraldehyde3-phosphate | cytosol_0 | 4.1.2.13 | Lelliottia_amnigena_S10_bc10__testmultiplegenomes.RAST.CDS.1864 or Lelliottia_amnigena_S10_bc10__testmultiplegenomes.RAST.CDS.985 | -
S-(hydroxymethyl)glutathione dehydrogenase | NAD + S-(Hydroxymethyl)glutathione <=> NADH + H+ + S-Formylglutathione | cytosol_0 | 1.-.-.-, 1.1.1.284 | Lelliottia_amnigena_S10_bc10__testmultiplegenomes.RAST.CDS.5354 | -
S-Formylglutathione hydrolase | H2O + S-Formylglutathione <=> GSH + Formate + H+ | cytosol_0 | 3.1.2.12 | Lelliottia_amnigena_S10_bc10__testmultiplegenomes.RAST.CDS.1045 | -
S-(hydroxymethyl)glutathione synthase | GSH + Formaldehyde <=> S-(Hydroxymethyl)glutathione | cytosol_0 | 4.4.1.22 | unknown gene | -